MapMan bin: RNA processing > RNA surveillance > mRNA deadenylation-dependent decay > mRNA deadenylation > CCR4-NOT complex > component NOT3/5
Species: Aquilegia oxysepala
Database: MapMan bin assignment (PLAZA 5.0)
Identifier: 16.4.2.1.2.5
Parent bin: RNA processing > RNA surveillance > mRNA deadenylation-dependent decay > mRNA deadenylation > CCR4-NOT complex

Genes assigned to this bin (1):
- Aqoxy2G00568
